EMBL GEMs Rhodococcus pyridinivorans SB3094: Transport, Outer Membrane Porin
Organism: Rhodococcus pyridinivorans SB3094
43 reactions and 1 gene.
The model file names no subsystems; reactions are grouped by the subsystem or pathway that their identifiers have in BiGG, VMH, KEGG or MetaCyc, so a group may be only a fragment of its pathway.

1. 3 hydroxyphenylacetic acid transport via diffusion extracellular to periplasm
   3 Hydroxyphenylacetic acid [extracellular space] <-> 3 Hydroxyphenylacetic acid [periplasm]
   Genes: Y013_RS22975 [WP_024103569_1]

2. LalaDgluMdap (tripeptide) transport via diffusion (extracellular to periplasm)
   L-alanine-D-glutamate-meso-2,6-diaminoheptanedioate [extracellular space] <-> L-alanine-D-glutamate-meso-2,6-diaminoheptanedioate [periplasm]

3. 4-aminobutyrate transport via diffusion (extracellular to periplasm)
   4-Aminobutanoate [extracellular space] <-> 4-Aminobutanoate [periplasm]

4. Alpha-ketoglutarate transport via diffusion (extracellular to periplasm)
   2-Oxoglutarate [extracellular space] <-> 2-Oxoglutarate [periplasm]

5. Allantoin transport via diffusion (extracellular to periplasm)
   Allantoin [extracellular space] <-> Allantoin [periplasm]

6. GlcNAc-anhMurNAc transport via diffusion (extracellular to periplasm)
   N-Acetyl-D-glucosamine(anhydrous)N-Acetylmuramic acid [extracellular space] <-> N-Acetyl-D-glucosamine(anhydrous)N-Acetylmuramic acid [periplasm]

7. Arsenite transport via diffusion (extracellular to periplasm)
   Arsenite [extracellular space] <-> Arsenite [periplasm]

8. Butanesulfonate transport via diffusion (extracellular to periplasm)
   Butanesulfonate [extracellular space] <-> Butanesulfonate [periplasm]

9. Calcium (Ca+2) transport via diffusion (extracellular to periplasm), EC 3.6.3.8
   Calcium [extracellular space] <-> Calcium [periplasm]

10. Choline transport via diffusion (extracellular to periplasm)
   Choline [extracellular space] <-> Choline [periplasm]

11. Citrate transport via diffusion (extracellular to periplasm)
   Citrate [extracellular space] <-> Citrate [periplasm]

12. Chloride (Cl-1) transport via diffusion (extracellular to periplasm)
   Chloride [extracellular space] <-> Chloride [periplasm]

13. Cobalt (Co+2) transport via diffusion (extracellular to periplasm)
   Co2+ [extracellular space] <-> Co2+ [periplasm]

14. L-carnitine transport via diffusion (extracellular to periplasm)
   L-Carnitine [extracellular space] <-> L-Carnitine [periplasm]

15. D-Alanine transport via diffusion (extracellular to periplasm)
   D-Alanine [extracellular space] <-> D-Alanine [periplasm]

16. D-arabinose transport via diffusion (extracellular to periplasm)
   D Arabinose [extracellular space] <-> D Arabinose [periplasm]
   Genes: Y013_RS22975 [WP_024103569_1]

17. Decanoate transport via diffusion (extracellular to periplasm)
   Decanoate (n-C10:0) [extracellular space] <-> Decanoate (n-C10:0) [periplasm]

18. D-lactate transport via diffusion (extracellular to periplasm)
   D-Lactate [extracellular space] <-> D-Lactate [periplasm]

19. Ethanesulfonate transport via diffusion (extracellular to periplasm)
   Ethanesulfonate [extracellular space] <-> Ethanesulfonate [periplasm]

20. Formamide transport via diffusion extracellular to periplasm
   Formamide [extracellular space] <-> Formamide [periplasm]

21. D-fructose transport via diffusion (extracellular to periplasm)
   D-Fructose [extracellular space] <-> D-Fructose [periplasm]

22. D-gluconate transport via diffusion (extracellular to periplasm)
   D-Gluconate [extracellular space] <-> D-Gluconate [periplasm]

23. Glucose transport via diffusion (extracellular to periplasm)
   D-Glucose [extracellular space] <-> D-Glucose [periplasm]

24. Glycine betaine transport via diffusion (extracellular to periplasm)
   Glycine betaine [extracellular space] <-> Glycine betaine [periplasm]

25. H2O transport via diffusion (extracellular to periplasm)
   H2O [extracellular space] <-> H2O [periplasm]
   Genes: none (spontaneous)

26. Citrate transport via diffusion extracellular to periplasm
   Isocitrate [extracellular space] <-> Isocitrate [periplasm]

27. Isethionate transport via diffusion (extracellular to periplasm)
   Isethionic acid [extracellular space] <-> Isethionic acid [periplasm]

28. L-lactate transport via diffusion (extracellular to periplasm)
   L-Lactate [extracellular space] <-> L-Lactate [periplasm]

29. Magnesium (Mg+2) transport via diffusion (extracellular to periplasm)
   Magnesium [extracellular space] <-> Magnesium [periplasm]

30. Methanesulfonate transport via diffusion (extracellular to periplasm)
   Methanesulfonate [extracellular space] <-> Methanesulfonate [periplasm]

31. Ammonia transport via diffusion (extracellular to periplasm)
   Ammonium [extracellular space] <-> Ammonium [periplasm]
   Genes: none (spontaneous)

32. Octanoate transport via diffusion (extracellular to periplasm)
   Octanoate (n-C8:0) [extracellular space] <-> Octanoate (n-C8:0) [periplasm]

33. Phosphate transport via diffusion (extracellular to periplasm)
   Phosphate [extracellular space] <-> Phosphate [periplasm]

34. Propionate transport via diffusion
   Propionate (n-C3:0) [extracellular space] <-> Propionate (n-C3:0) [periplasm]

35. Ribose transport via diffusion (extracellular to periplasm)
   D-Ribose [extracellular space] <-> D-Ribose [periplasm]

36. Shikimate transport via diffusion (extracellular to periplasm)
   Shikimate [extracellular space] <-> Shikimate [periplasm]

37. Sulfoaceate transport via diffusion (extracellular to periplasm)
   Sulfoacetate [extracellular space] <-> Sulfoacetate [periplasm]

38. D-tartrate transport via diffusion (extracellular to periplasm)
   D-tartrate [extracellular space] <-> D-tartrate [periplasm]

39. Taurine transport via diffusion (extracellular to periplasm)
   Taurine [extracellular space] <-> Taurine [periplasm]

40. L-threonine transport via diffusion (extracellular to periplasm)
   L-Threonine [extracellular space] <-> L-Threonine [periplasm]

41. UMP transport via diffusion (extracellular to periplasm)
   UMP [extracellular space] <-> UMP [periplasm]

42. Uracil transport via diffusion (extracellular to periplasm)
   Uracil [extracellular space] <-> Uracil [periplasm]

43. Urea transport via diffusion (extracellular to periplasm)
   Urea [extracellular space] <-> Urea [periplasm]